Pathway: Biotin metabolism - Pseudonocardia sp. EC080619-01
KEGG pathway pecq00780
Organism: Pseudonocardia sp. EC080619-01 (Prokaryotes > Bacteria > Actinomycetota > Pseudonocardia)
Genes are placed on KEGG's reference pathway by orthology. The organism may not use every step.
Class: Metabolism > Metabolism of cofactors and vitamins

## Biotin biosynthesis, pimeloyl-ACP/CoA => biotin (module M00123, partly present)
1) Pimeloyl-[acyl-carrier protein] => 8-Amino-7-oxononanoate. Pimeloyl-[acyl-carrier protein] + L-Alanine <=> 8-Amino-7-oxononanoate + Acyl-carrier protein + CO2 (R10124, EC 2.3.1.47). Catalysed by 8-amino-7-oxononanoate synthase: AD017_04565.
2) New starting compound: Pimeloyl-CoA => 8-Amino-7-oxononanoate. Pimeloyl-CoA + L-Alanine <=> 8-Amino-7-oxononanoate + CoA + CO2 (R03210, EC 2.3.1.47). Catalysed by 8-amino-7-oxononanoate synthase: AD017_04565.
3) 8-Amino-7-oxononanoate => 7,8-Diaminononanoate. S-Adenosyl-L-methionine + 8-Amino-7-oxononanoate <=> S-Adenosyl-4-methylthio-2-oxobutanoate + 7,8-Diaminononanoate (R03231, EC 2.6.1.62). Catalysed by adenosylmethionine---8-amino-7-oxononanoate aminotransferase: AD017_02695.
4) 7,8-Diaminononanoate => Dethiobiotin. Reaction R03182. No gene is listed for this step.
5) Dethiobiotin => Biotin. Dethiobiotin + Sulfur donor + 2 S-Adenosyl-L-methionine + 2 e- + 2 H+ <=> Biotin + 2 L-Methionine + 2 5'-Deoxyadenosine (R01078, EC 2.8.1.6). Catalysed by biotin synthase: AD017_04560.

## Further reactions
  Malonyl-[acp] methyl ester => 3-Ketoglutaryl-[acp] methyl ester. Malonyl-[acp] methyl ester + Malonyl-[acyl-carrier protein] <=> 3-Ketoglutaryl-[acp] methyl ester + CO2 + Acyl-carrier protein (R10115, EC 2.3.1.179). Catalysed by 3-oxoacyl-[acyl-carrier-protein] synthase II: AD017_04980.
  3-Ketoglutaryl-[acp] methyl ester => 3-Hydroxyglutaryl-[acp] methyl ester. 3-Ketoglutaryl-[acp] methyl ester + NADPH + H+ <=> 3-Hydroxyglutaryl-[acp] methyl ester + NADP+ (R10116, EC 1.1.1.100). Catalysed by 3-oxoacyl-[acyl-carrier protein] reductase: AD017_04295, AD017_07790, AD017_12315, fabG (AD017_14670), AD017_22990, AD017_23505, AD017_25795, AD017_27465, AD017_28085, AD017_28505, AD017_29540, AD017_32035, AD017_33090.
  Glutaryl-[acp] methyl ester => 3-Ketopimeloyl-[acp] methyl ester. Glutaryl-[acp] methyl ester + Malonyl-[acyl-carrier protein] <=> 3-Ketopimeloyl-[acp] methyl ester + CO2 + Acyl-carrier protein (R10119, EC 2.3.1.179). Catalysed by 3-oxoacyl-[acyl-carrier-protein] synthase II: AD017_04980.
  3-Ketopimeloyl-[acp] methyl ester => 3-Hydroxypimeloyl-[acp] methyl ester. 3-Ketopimeloyl-[acp] methyl ester + NADPH + H+ <=> 3-Hydroxypimeloyl-[acp] methyl ester + NADP+ (R10120, EC 1.1.1.100). Catalysed by 3-oxoacyl-[acyl-carrier protein] reductase: AD017_04295, AD017_07790, AD017_12315, fabG, AD017_22990, AD017_23505, AD017_25795, AD017_27465, AD017_28085, AD017_28505, AD017_29540, AD017_32035, AD017_33090.
  Biotin => Biotinyl-5'-AMP. ATP + Biotin <=> Diphosphate + Biotinyl-5'-AMP (R01074, EC 6.3.4.15). Catalysed by BirA family transcriptional regulator, biotin operon repressor / biotin---[acetyl-CoA-carboxylase] ligase: AD017_17985.
  Biotinyl-5'-AMP => Holo-[carboxylase]. Biotinyl-5'-AMP + Apo-[carboxylase] <=> AMP + Holo-[carboxylase] (R05145, EC 6.3.4.15). Catalysed by BirA family transcriptional regulator, biotin operon repressor / biotin---[acetyl-CoA-carboxylase] ligase: AD017_17985.
  Biotin sulfoxide => Biotin. Biotin sulfoxide + NADPH + H+ <=> Biotin + NADP+ + H2O (R10127, EC 1.-.-.-). Catalysed by biotin/methionine sulfoxide reductase: AD017_00080.
